DUMP biosynthesis in Chromobacterium violaceum

Class: Pyrimidine metabolism. Proteins placed by automatic annotation (unreviewed entries).

Sub-pathway: dUMP from dCTP (dUTP route)
Step 1 of 2: dCTP deaminase (EC 3.5.4.13). Genes: dcd (CBW21_08045, A0A1R0MWE8)
  dCTP + H2O + H(+) = dUTP + NH4(+) [RHEA:22680]
Step 2 of 2: dUTP diphosphatase (EC 3.6.1.23). Genes: dut (CBW21_03480, A0A202BE46)
  dUTP + H2O = dUMP + diphosphate + H(+) [RHEA:10248]
